# Glycerophospholipid metabolism - Syntrophothermus lipocalidus
KEGG pathway slp00564
Organism: Syntrophothermus lipocalidus (Prokaryotes > Bacteria > Clostridia > Syntrophothermus)
Genes are placed on KEGG's reference pathway by orthology. The organism may not use every step.
Class: Metabolism > Lipid metabolism

Phosphatidylethanolamine (PE) biosynthesis, PA => PS => PE (module M00093, complete in this genome):
Step 1: Phosphatidate => CDP-diacylglycerol. CTP + Phosphatidate <=> Diphosphate + CDP-diacylglycerol (R01799, EC 2.7.7.41). Catalysed by phosphatidate cytidylyltransferase: Slip_0991.
Step 2: CDP-diacylglycerol => Phosphatidylserine. CDP-diacylglycerol + L-Serine <=> CMP + Phosphatidylserine (R01800, EC 2.7.8.8). Catalysed by CDP-diacylglycerol---serine O-phosphatidyltransferase: Slip_1096.
Step 3: Phosphatidylserine => Phosphatidylethanolamine. Phosphatidylserine <=> Phosphatidylethanolamine + CO2 (R02055, EC 4.1.1.65). Catalysed by phosphatidylserine decarboxylase: Slip_1095.

Further reactions:
1,2-Diacyl-sn-glycerol => Phosphatidate. ATP + 1,2-Diacyl-sn-glycerol <=> ADP + Phosphatidate (R02240, EC 2.7.1.107). Catalysed by diacylglycerol kinase (ATP): Slip_1637.
sn-Glycerol 3-phosphate <=> Glycerone phosphate. sn-Glycerol 3-phosphate + NAD+ <=> Glycerone phosphate + NADH + H+ (R00842, EC 1.1.1.94). Catalysed by glycerol-3-phosphate dehydrogenase (NAD(P)+): Slip_1471.
1-Acyl-sn-glycerol 3-phosphate => Phosphatidate. Phosphatidate + CoA <=> 1-Acyl-sn-glycerol 3-phosphate + Acyl-CoA (R02241, EC 2.3.1.51). Catalysed by 1-acyl-sn-glycerol-3-phosphate acyltransferase: Slip_1485.
sn-Glycerol 3-phosphate <=> Glycerone phosphate. sn-Glycerol 3-phosphate + NADP+ <=> Glycerone phosphate + NADPH + H+ (R00844, EC 1.1.1.94). Catalysed by glycerol-3-phosphate dehydrogenase (NAD(P)+): Slip_1471.
sn-Glycerol 3-phosphate => 1-Acyl-sn-glycerol 3-phosphate. Acyl phosphate + sn-Glycerol 3-phosphate <=> 1-Acyl-sn-glycerol 3-phosphate + Orthophosphate (R12241, EC 2.3.1.275). Catalysed by acyl phosphate:glycerol-3-phosphate acyltransferase: Slip_1472.
CDP-diacylglycerol => Phosphatidylglycerophosphate. CDP-diacylglycerol + sn-Glycerol 3-phosphate <=> CMP + Phosphatidylglycerophosphate (R01801, EC 2.7.8.5). Catalysed by CDP-diacylglycerol---glycerol-3-phosphate 3-phosphatidyltransferase: Slip_1043.
Phosphatidylglycerophosphate => Phosphatidylglycerol. Phosphatidylglycerophosphate + H2O <=> Phosphatidylglycerol + Orthophosphate (R02029, EC 3.1.3.27). Catalysed by phosphatidylglycerophosphatase: Slip_0394.

Modules complete in this genome:
Phosphatidylethanolamine (PE) biosynthesis, PA => PS => PE (M00093)
